Organism: Lacimicrobium alkaliphilum. Proteins placed by automatic annotation (unreviewed entries).

Sub-pathway: malonyl-CoA from acetyl-CoA
Step 1 of 1: biotin carboxylase (EC 6.3.4.14). Genes: AT746_17205 (A0A0U3BDV6)
  N(6)-biotinyl-L-lysyl-[protein] + hydrogencarbonate + ATP = N(6)-carboxybiotinyl-L-lysyl-[protein] + ADP + phosphate + H(+) [RHEA:13501]
Step 1 of 1: acetyl-CoA carboxytransferase (EC 2.1.3.15). Genes: accA (AT746_05450, A0A0U3AUK5), accD (AT746_05160, A0A0U3AXK0)
  N(6)-carboxybiotinyl-L-lysyl-[protein] + acetyl-CoA = N(6)-biotinyl-L-lysyl-[protein] + malonyl-CoA [RHEA:54728]

Pathway: malonyl-CoA biosynthesis (lipid metabolism) in Lacimicrobium alkaliphilum.
